Glyoxylate and dicarboxylate metabolism in Thermococcus nautili
Subsystem of KBase model GCF_000585495.1, a genome-scale metabolic model of Thermococcus nautili. It holds 7 reactions and 6 genes.
The model file names no subsystems; reactions are grouped by the subsystem or pathway that their identifiers have in BiGG, VMH, KEGG or MetaCyc, so a group may be only a fragment of its pathway.

1. (R,R)-tartrate hydro-lyase (oxaloacetate-forming), EC 4.2.1.32
   Tartrate => H2O + Oxaloacetate  (cytosol)
   Genes: BD01_RS09250 or BD01_RS09255

2. Formate:NAD+ oxidoreductase, EC 1.17.1.9, 1.2.1.2
   NAD + Formate <=> NADH + CO2  (cytosol)
   Genes: BD01_RS02905

3. 2-Phosphoglycolate phosphohydrolase, EC 3.1.3.18
   H2O + 2-Phosphoglycolate => Phosphate + Glycolate  (cytosol)
   Genes: BD01_RS06485 and BD01_RS02250

4. Glycolate:NADP+ oxidoreductase, EC 1.1.1.26, 1.1.1.79
   NADP + Glycolate <=> NADPH + Glyoxalate + H+  (cytosol)
   Genes: gyaR [BD01_RS03055]

5. Glycolate:NAD+ oxidoreductase, EC 1.1.1.26, 1.1.1.29, 1.1.99.14
   NAD + Glycolate <=> NADH + Glyoxalate + H+  (cytosol)
   Genes: gyaR [BD01_RS03055]

6. glycine synthase, EC 1.4.4.2, 1.8.1.4, 2.1.2.10
   NADH + CO2 + NH3 + 5-10-Methylenetetrahydrofolate => NAD + Glycine + Tetrahydrofolate  (cytosol)

7. hydroxypyruvate carboxy-lyase (glycolaldehyde-forming), EC 4.1.1.40
   CO2 + Glycolaldehyde => H+ + Hydroxypyruvate  (cytosol)

Genes: BD01_RS09250, BD01_RS09255, gyaR, BD01_RS02905, BD01_RS06485, BD01_RS02250